A KEGG organism pathway
Organism: Otariodibacter oris (Prokaryotes > Bacteria > other Gammaproteobacteria > Otariodibacter)
The steps and any description are KEGG's general ones. This genome's genes are matched to them by orthology.

Genes
  A6A10_02535: hypothetical protein [K01186; EC 3.2.1.18]
  A6A10_07045: molecular chaperone TorD [K12373; EC 3.2.1.52]

Name of this pathway: Other glycan degradation - Otariodibacter oris
KEGG pathway ooi00511
Class: Metabolism > Glycan biosynthesis and metabolism
